FAD biosynthesis in Salibacterium salarium

Class: Cofactor biosynthesis. Proteins placed by automatic annotation (unreviewed entries).

Sub-pathway: FAD from FMN
Step 1 of 1: FAD synthase (EC 2.7.7.2). Genes: D7Z54_12515 (A0A3R9RDM3)
  FMN + ATP + H(+) = FAD + diphosphate [RHEA:17237]
Step 1 of 1: FAD synthase (EC 2.7.7.2); riboflavin kinase (EC 2.7.1.26). Genes: ribF (D7Z54_11315, A0A3R9P7X7), ribF (D7Z54_13795, A0A428N377)
  FMN + ATP + H(+) = FAD + diphosphate [RHEA:17237]
  riboflavin + ATP = FMN + ADP + H(+) [RHEA:14357]
